S-adenosyl-L-methionine biosynthesis in Tsuneonella dongtanensis

Class: Amino-acid biosynthesis. Proteins placed by automatic annotation (unreviewed entries).

Other members. Genes: metK (A6F68_00199, A0A1B2A9H7)
